MapMan bin: Solute transport > carrier-mediated transport > VIT family > metal cation transporter (MEB)
Species: Pisum sativum
Database: MapMan bin assignment (PLAZA 5.0)
Identifier: 24.2.12.2
Parent bin: Solute transport > carrier-mediated transport > VIT family

Genes assigned to this bin (3):
- Psat2g059960
- Psat4g203680
- Psat4g203720
